Organism: Fluviicola chungangensis. Proteins placed by automatic annotation (unreviewed entries).

Sub-pathway: L-serine from 3-phospho-D-glycerate
Step 2 of 3: phosphoserine transaminase (EC 2.6.1.52). Genes: serC (FO442_01625, A0A556N6Z4)
  O-phospho-L-serine + 2-oxoglutarate = 3-phosphooxypyruvate + L-glutamate [RHEA:14329]
  4-(phosphooxy)-L-threonine + 2-oxoglutarate = (R)-3-hydroxy-2-oxo-4-phosphooxybutanoate + L-glutamate [RHEA:16573]

Pathway: L-serine biosynthesis (amino-acid biosynthesis) in Fluviicola chungangensis.
